Organism: Chryseobacterium glaciei. Proteins placed by automatic annotation (unreviewed entries).

Sub-pathway: glutaryl-CoA from L-lysine
Step 6 of 6: dihydrolipoyllysine-residue succinyltransferase (EC 2.3.1.61). Genes: A0O34_18475 (A0A172XZD0)
  N(6)-[(R)-dihydrolipoyl]-L-lysyl-[protein] + succinyl-CoA = N(6)-[(R)-S(8)-succinyldihydrolipoyl]-L-lysyl-[protein] + CoA [RHEA:15213]

Pathway: L-lysine degradation via saccharopine pathway (amino-acid degradation) in Chryseobacterium glaciei.
